Pantoea.stewartii_2_model (LanCong07/maize): Inorganic polyphosphates metabolism
Organism: Pantoea stewartii
3 reactions.
The model file names no subsystems; reactions are grouped by the subsystem or pathway that their identifiers have in BiGG, VMH, KEGG or MetaCyc, so a group may be only a fragment of its pathway.

- H2O + Diphosphate → 2 Phosphate + H+ in the cytosol. Inorganic diphosphatase, no gene assigned.
- 47 GDP + Polyphosphate 50 → 47 GTP + Inorganic triphosphate in the cytosol. Polyphosphate utilization  GDP dependent, no gene assigned.
- 47 ATP + Inorganic triphosphate ⇌ 47 ADP + Polyphosphate 50 in the cytosol. Polyphosphate kinase  PolyP synthesis, no gene assigned.